EMBL GEMs Xenorhabdus koppenhoeferi DSM 18168: Glycine, serine, alanine, and threonine metabolism
Organism: Xenorhabdus koppenhoeferi DSM 18168
3 reactions and 2 genes.
The model file names no subsystems; reactions are grouped by the subsystem or pathway that their identifiers have in BiGG, VMH, KEGG or MetaCyc, so a group may be only a fragment of its pathway.

reaction | equation | compartment | EC | gene rule | PMID
Glycine C acetyltransferase  irreversible | L-2-Amino-3-oxobutanoate + Coenzyme A -> Acetyl-CoA + Glycine | cytosol | 2.3.1.37 | WP_092552373.1 | -
L-allo-Threonine Aldolase | L-Allo-threonine -> Acetaldehyde + Glycine | cytosol | 4.1.2.5 | WP_092547230.1 | -
Threonine aldolase | L-Threonine -> Acetaldehyde + Glycine | cytosol | 4.1.2.5 | WP_092547230.1 | -

Genes: WP_092552373.1, WP_092547230.1